# RNA processing > organelle machinery > post-transcriptional gene expression regulation > plastidial transcript stability factor (HCF152)

Organism: Eucalyptus grandis
Source: MapMan bin assignment (PLAZA 5.0)

Genes assigned to this bin (1):
- LOC104426535 (pentatricopeptide repeat-containing protein At3g09650, chloroplastic)

Identifier: 16.11.5.4
Parent bin: RNA processing > organelle machinery > post-transcriptional gene expression regulation
